Gemmobacter-aquarius (paromita98/RECONSTRUCTION-OF-GENOME-SCALE-METABOLIC-MODEL): peptidoglycan recycling II
Organism: Paragemmobacter aquarius
14 reactions.

- H2O + Chitobiose => 2 N-Acetyl-D-glucosamine in the cytosol. chitobiose N-acetylglucosaminohydrolase (EC 3.2.1.52, 3.2.1.29, 3.2.1.30), no gene assigned. KEGG R00022, R06141; MetaNetX MNXR95628.
- H2O + GA2 => LacCer + N-Acetyl-D-chondrosamine in the cytosol. beta-D-Galactosyl-1,4-beta-D-glucosylceramide N-acetylhexosaminohydrolase (EC 3.2.1.52, 3.2.1.29, 3.2.1.30), no gene assigned. KEGG R03492, R06001; MetaNetX MNXR108207.
- H2O + N-Acetylmuramoyl-Ala <=> L-Alanine + N-Acetyl-D-muramoate in the cytosol. N-Acetylmuramoyl-Ala amidohydrolase (EC 3.5.1.28, 3.4.19.10), no gene assigned.
- H2O + Globoside => N-Acetyl-D-chondrosamine + Trihexosylceramide in the cytosol. Trihexosylceramide N-acetylhexosaminohydrolase (EC 3.2.1.52, 3.2.1.29, 3.2.1.30), no gene assigned. KEGG R04184, R05963; MetaNetX MNXR108717.
- H2O + GM2 => N-Acetyl-D-chondrosamine + GM3 in the cytosol. N-Acetyl-D-galactosaminyl-(N-acetylneuraminyl)-D-galactosyl-D- glucosylceramide N-acetylhexosaminohydrolase (EC 3.2.1.52, 3.2.1.29, 3.2.1.30), no gene assigned. KEGG R04586, R06004; MetaNetX MNXR108983.
- H2O + two disacharide linked murein units, pentapeptide crosslinked tetrapeptide (A2pm->D-ala) (middle of chain) <=> Ala-Ala + two disacharide linked murein units, tripeptide crosslinked tetrapeptide (A2pm->D-ala) (middle of chain) in the cytosol. murein L,D-carboxypeptidase (murein5px4p) (periplasm) (EC 3.4.17.13), no gene assigned.
- H2O + two linked disacharide pentapeptide murein units (uncrosslinked, middle of chain) <=> Ala-Ala + two linked disacharide pentapeptide and tripeptide murein units (uncrosslinked, middle of chain) in the cytosol. murein L,D-carboxypeptidase (murein5p5p) (periplasm) (EC 3.4.17.13), no gene assigned.
- H2O + two linked disacharide tetrapeptide murein units (uncrosslinked, middle of chain) <=> D-Alanine + two linked disacharide tetrapeptide and tripeptide murein units (uncrosslinked, middle of chain) in the cytosol. murein L,D-carboxypeptidase (murein4p4p) (periplasm) (EC 3.4.17.13), no gene assigned.
- H2O + two linked disacharide tetrapeptide and tripeptide murein units (uncrosslinked, middle of chain) <=> D-Alanine + two linked disacharide tripeptide murein units (uncrosslinked, middle of chain) in the cytosol. murein L,D-carboxypeptidase (murein4p3p) (periplasm) (EC 3.4.17.13), no gene assigned.
- H2O + two disacharide linked murein units, pentapeptide corsslinked tripeptide (A2pm->A2pm) (middle of chain) => Ala-Ala + two disacharide linked murein units, tripeptide crosslinked tripeptide (A2pm->A2pm) (middle of chain) in the cytosol. murein L,D-carboxypeptidase (murein5px3p) (periplasm) (EC 3.4.17.13), no gene assigned.
- H2O + Chitobiose => 2 N-Acetyl-beta-D-glucosamine in the cytosol. chitobiose N-acetylglucosaminohydrolase (EC 3.2.1.52, 3.2.1.29, 3.2.1.30), no gene assigned.
- H2O + GA2 => LacCer + N-Acetyl-beta-D-galactosamine in the cytosol. beta-D-Galactosyl-1,4-beta-D-glucosylceramide N-acetylhexosaminohydrolase (EC 3.2.1.52, 3.2.1.29, 3.2.1.30), no gene assigned.
- H2O + Globoside => Trihexosylceramide + N-Acetyl-beta-D-galactosamine in the cytosol. Trihexosylceramide N-acetylhexosaminohydrolase (EC 3.2.1.52, 3.2.1.29, 3.2.1.30), no gene assigned.
- H2O + GM2 => GM3 + N-Acetyl-beta-D-galactosamine in the cytosol. N-Acetyl-D-galactosaminyl-(N-acetylneuraminyl)-D-galactosyl-D- glucosylceramide N-acetylhexosaminohydrolase (EC 3.2.1.52, 3.2.1.29, 3.2.1.30), no gene assigned.